# Riboflavin metabolism - Acetivibrio saccincola
KEGG pathway hsc00740
Organism: Acetivibrio saccincola (Prokaryotes > Bacteria > Clostridia > Acetivibrio)
The steps and any description are KEGG's general ones. This genome's genes are matched to them by orthology.
Class: Metabolism > Metabolism of cofactors and vitamins

## Riboflavin biosynthesis, plants and bacteria, GTP => riboflavin/FMN/FAD (module M00125, partly present)
Step 1: GTP => 2,5-Diamino-6-(5-phospho-D-ribosylamino)pyrimidin-4(3H)-one. GTP + 4 H2O <=> Formate + 2,5-Diamino-6-(5-phospho-D-ribosylamino)pyrimidin-4(3H)-one + 2 Orthophosphate (R00425, EC 3.5.4.25). Catalysed by 3,4-dihydroxy 2-butanone 4-phosphate synthase / GTP cyclohydrolase II: ribBA (HVS_05475).
Step 2: 2,5-Diamino-6-(5-phospho-D-ribosylamino)pyrimidin-4(3H)-one => 5-Amino-6-(5'-phosphoribosylamino)uracil. 2,5-Diamino-6-(5-phospho-D-ribosylamino)pyrimidin-4(3H)-one + H2O <=> 5-Amino-6-(5'-phosphoribosylamino)uracil + Ammonia (R03459, EC 3.5.4.26). Catalysed by diaminohydroxyphosphoribosylaminopyrimidine deaminase / 5-amino-6-(5-phosphoribosylamino)uracil reductase: ribD (HVS_05465).
Step 3: 5-Amino-6-(5'-phosphoribosylamino)uracil => 5-Amino-6-(5'-phospho-D-ribitylamino)uracil. 5-Amino-6-(5'-phospho-D-ribitylamino)uracil + NADP+ <=> 5-Amino-6-(5'-phosphoribosylamino)uracil + NADPH + H+ (R03458, EC 1.1.1.193). Catalysed by diaminohydroxyphosphoribosylaminopyrimidine deaminase / 5-amino-6-(5-phosphoribosylamino)uracil reductase: ribD.
Step 4: 5-Amino-6-(5'-phospho-D-ribitylamino)uracil => 5-Amino-6-(1-D-ribitylamino)uracil. Reaction R07280. No gene is listed for this step.
Step 5: New starting compound: D-Ribulose 5-phosphate => L-3,4-Dihydroxybutan-2-one 4-phosphate. D-Ribulose 5-phosphate <=> L-3,4-Dihydroxybutan-2-one 4-phosphate + Formate (R07281, EC 4.1.99.12). Catalysed by 3,4-dihydroxy 2-butanone 4-phosphate synthase / GTP cyclohydrolase II: ribBA.
Step 6: 5-Amino-6-(1-D-ribitylamino)uracil + L-3,4-Dihydroxybutan-2-one 4-phosphate => 6,7-Dimethyl-8-(D-ribityl)lumazine. 5-Amino-6-(1-D-ribitylamino)uracil + L-3,4-Dihydroxybutan-2-one 4-phosphate <=> 6,7-Dimethyl-8-(D-ribityl)lumazine + 2 H2O + Orthophosphate (R04457, EC 2.5.1.78). Catalysed by 6,7-dimethyl-8-ribityllumazine synthase: ribH (HVS_05480).
Step 7: 6,7-Dimethyl-8-(D-ribityl)lumazine => Riboflavin. 2 6,7-Dimethyl-8-(D-ribityl)lumazine <=> Riboflavin + 5-Amino-6-(1-D-ribitylamino)uracil (R00066, EC 2.5.1.9). Catalysed by riboflavin synthase: ribE (HVS_05470).
Step 8: Riboflavin => FMN. ATP + Riboflavin <=> ADP + FMN (R00549, EC 2.7.1.26). Catalysed by riboflavin kinase / FMN adenylyltransferase: ribF (HVS_10660).
Step 9: FMN => FAD. ATP + FMN <=> Diphosphate + FAD (R00161, EC 2.7.7.2). Catalysed by riboflavin kinase / FMN adenylyltransferase: ribF.

## Further reactions
  Dimethylallyl diphosphate => Dimethylallyl phosphate. Dimethylallyl diphosphate + H2O <=> Dimethylallyl phosphate + Orthophosphate (R12896, EC 3.6.1.-). Catalysed by ADP-ribose diphosphatase: nudF (HVS_09685).
